Pathway: Mismatch repair - Latilactobacillus sakei subsp. sakei
KEGG pathway lsa03430
Organism: Latilactobacillus sakei subsp. sakei (Prokaryotes > Bacteria > Bacilli > Latilactobacillus)
Derived from the reference map by orthology, which does not show that the pathway is active here.
Class: Genetic Information Processing > Replication and repair

[Genes]
- mutS (LCA_0362): DNA mismatch repair protein MutS [K03555]
- LCA_0393: DNA mismatch repair protein, MutS family [K07456]
- mutL (LCA_0363): DNA mismatch repair protein MutL [K03572]
- LCA_0137: Putative DNA helicase, superfamily I [K03657; EC 5.6.2.4]
- LCA_0326: Putative DNA helicase [K03657; EC 5.6.2.4]
- pcrA (LCA_1552): ATP-dependent DNA helicase [K03657; EC 5.6.2.4]
- xseA (LCA_0677): Exodeoxyribonuclease VII, large subunit [K03601; EC 3.1.11.6]
- xseB (LCA_0678): Exodeoxyribonuclease VII, small subunit [K03602; EC 3.1.11.6]
- recJ (LCA_1277): Single-strand DNA-specific exonuclease RecJ [K07462; EC 3.1.-.-]
- ssb (LCA_0008): Single-stranded DNA binding protein (Ssb) [K03111]
- dnaE (LCA_1034): DNA-directed DNA polymerase III, alpha subunit [K02337; EC 2.7.7.7]
- polC (LCA_1256): DNA-directed DNA polymerase III, polC-type [K03763; EC 2.7.7.7]
- dnaN (LCA_0002): DNA-directed DNA polymerase III, beta subunit [K02338; EC 2.7.7.7]
- dnaX (LCA_0336): DNA-directed DNA polymerase III, gamma/tau subunit [K02343; EC 2.7.7.7]
- holA (LCA_1068): DNA-directed DNA polymerase III, delta subunit [K02340; EC 2.7.7.7]
- holB (LCA_0342): DNA-directed DNA polymerase III, delta prime subunit [K02341; EC 2.7.7.7]
- dnaQ (LCA_1339): DNA-directed DNA polymerase III, epsilon subunit [K02342; EC 2.7.7.7]
- ligA (LCA_1551): NAD-dependent DNA ligase [K01972; EC 6.5.1.2]
- LCA_0143: Putative adenine-specific DNA methyltransferase [K06223; EC 2.1.1.72]
